One subsystem of EMBL GEMs Demequina flava NBRC 105854, a genome-scale metabolic model of Demequina flava NBRC 105854: 3 reactions and 1 gene.
The model file names no subsystems; reactions are grouped by the subsystem or pathway that their identifiers have in BiGG, VMH, KEGG or MetaCyc, so a group may be only a fragment of its pathway.

reaction | equation | compartment | EC | gene rule | PMID
Mannase | H2O + Mannotetraose -> D-Mannose + Mannotriose (beta-1,4) | cytosol | - | WP_061960697.1 | -
Mannase | H2O + Mannotriose (beta-1,4) -> D-Mannose + Mannobiose (beta-1,4) | cytosol | - | WP_061960697.1 | -
Mannase | H2O + Mannobiose (beta-1,4) -> 2 D-Mannose | cytosol | - | WP_061960697.1 | -

Subsystem: Mannan Metabolism